Organism: Triticum aestivum
Source: MapMan bin assignment (PLAZA 5.0)

Genes assigned to this bin (6):
LOC123104164, LOC123112402, LOC123121924, LOC123128196, LOC123138013, LOC123145303

MapMan bin: Carbohydrate metabolism > nucleotide sugar biosynthesis > UDP-N-acetylglucosamine biosynthesis > de novo biosynthesis > glucosamine 6-phosphate N-acetyltransferase
Identifier: 3.13.9.1.2
Parent bin: Carbohydrate metabolism > nucleotide sugar biosynthesis > UDP-N-acetylglucosamine biosynthesis > de novo biosynthesis
